# Citrate cycle (TCA cycle) - Musa acuminata (dessert banana)
KEGG pathway mus00020
Organism: Musa acuminata (dessert banana) (Eukaryotes > Plants > Monocots > Banana family)
Genes are placed on KEGG's reference pathway by orthology. The organism may not use every step.
Class: Metabolism > Carbohydrate metabolism

The citrate cycle (TCA cycle, Krebs cycle) is an important aerobic pathway for the final steps of the oxidation of carbohydrates and fatty acids. The cycle starts with acetyl-CoA, the activated form of acetate, derived from glycolysis and pyruvate oxidation for carbohydrates and from beta oxidation of fatty acids. The two-carbon acetyl group in acetyl-CoA is transferred to the four-carbon compound of oxaloacetate to form the six-carbon compound of citrate. In a series of reactions two carbons in citrate are oxidized to CO2 and the reaction pathway supplies NADH for use in the oxidative phosphorylation and other metabolic processes. The pathway also supplies important precursor metabolites including 2-oxoglutarate. At the end of the cycle the remaining four-carbon part is transformed back to oxaloacetate. According to the genome sequence data, many organisms seem to lack genes for the full cycle, but contain genes for specific segments.

Citrate cycle (TCA cycle, Krebs cycle) (module M00009, complete in this genome)
1. Acetyl-CoA + Oxaloacetate <=> Citrate. Citrate + CoA <=> Acetyl-CoA + H2O + Oxaloacetate (R00351, EC 2.3.3.1). Catalysed by citrate synthase: 135610718, 135624845.
2. Citrate <=> Isocitrate. Citrate <=> cis-Aconitate + H2O (R01325, EC 4.2.1.3). Catalysed by aconitate hydratase: 103970121, 103971656, 103983687, 135623853. Then: Isocitrate <=> cis-Aconitate + H2O (R01900, EC 4.2.1.3). Catalysed by aconitate hydratase: 103970121, 103971656, 103983687, 135623853. Alternatively: Citrate <=> Isocitrate (R01324, EC 4.2.1.3). Catalysed by aconitate hydratase: 103970121, 103971656, 103983687, 135623853.
3. Isocitrate => 2-Oxoglutarate. Isocitrate + NADP+ <=> Oxalosuccinate + NADPH + H+ (R01899, EC 1.1.1.42). Catalysed by isocitrate dehydrogenase: 103972343, 103980394, 103991634, 135606323. Then: Oxalosuccinate <=> 2-Oxoglutarate + CO2 (R00268, EC 1.1.1.42). Catalysed by isocitrate dehydrogenase: 103972343, 103980394, 103991634, 135606323. Alternatively: Isocitrate + NADP+ <=> 2-Oxoglutarate + CO2 + NADPH + H+ (R00267, EC 1.1.1.42). Catalysed by isocitrate dehydrogenase: 103972343, 103980394, 103991634, 135606323. Alternatively: Isocitrate + NAD+ <=> 2-Oxoglutarate + CO2 + NADH + H+ (R00709, EC 1.1.1.41). Catalysed by isocitrate dehydrogenase (NAD+): 103976802, 103989292, 104000275, 135614760, 135622710.
4. 2-Oxoglutarate + Enzyme N6-(lipoyl)lysine => [Dihydrolipoyllysine-residue succinyltransferase] S-succinyldihydrolipoyllysine. 2-Oxoglutarate + Thiamin diphosphate <=> 3-Carboxy-1-hydroxypropyl-ThPP + CO2 (R00621, EC 1.2.4.2). Catalysed by 2-oxoglutarate dehydrogenase E1 component: 103986147, 103994059, 135625357. Then: 3-Carboxy-1-hydroxypropyl-ThPP + Enzyme N6-(lipoyl)lysine <=> [Dihydrolipoyllysine-residue succinyltransferase] S-succinyldihydrolipoyllysine + Thiamin diphosphate (R03316, EC 1.2.4.2). Catalysed by 2-oxoglutarate dehydrogenase E1 component: 103986147, 103994059, 135625357. Alternatively: 2-Oxoglutarate + Enzyme N6-(lipoyl)lysine <=> [Dihydrolipoyllysine-residue succinyltransferase] S-succinyldihydrolipoyllysine + CO2 (R01700, EC 1.2.4.2). Catalysed by 2-oxoglutarate dehydrogenase E1 component: 103986147, 103994059, 135625357.
5. [Dihydrolipoyllysine-residue succinyltransferase] S-succinyldihydrolipoyllysine <=> Succinyl-CoA + Enzyme N6-(dihydrolipoyl)lysine. Succinyl-CoA + Enzyme N6-(dihydrolipoyl)lysine <=> CoA + [Dihydrolipoyllysine-residue succinyltransferase] S-succinyldihydrolipoyllysine (R02570, EC 2.3.1.61). Catalysed by 2-oxoglutarate dehydrogenase E2 component (dihydrolipoamide succinyltransferase): 103974523, 103979443, 135583176.
6. Enzyme N6-(dihydrolipoyl)lysine <=> Enzyme N6-(lipoyl)lysine. Enzyme N6-(dihydrolipoyl)lysine + NAD+ <=> Enzyme N6-(lipoyl)lysine + NADH + H+ (R07618, EC 1.8.1.4). Catalysed by dihydrolipoyl dehydrogenase: 103969606, 135598635, 135607318, 135626359.
7. Succinyl-CoA <=> Succinate. GTP + Succinate + CoA <=> GDP + Orthophosphate + Succinyl-CoA (R00432, EC 6.2.1.4). Catalysed by succinyl-CoA synthetase alpha subunit: 135605778, 135619547; succinyl-CoA synthetase beta subunit: 135619229. Alternatively: ITP + Succinate + CoA <=> IDP + Orthophosphate + Succinyl-CoA (R00727, EC 6.2.1.4). Catalysed by succinyl-CoA synthetase alpha subunit: 135605778, 135619547; succinyl-CoA synthetase beta subunit: 135619229.
8. Succinate <=> Fumarate. Quinone + Succinate <=> Hydroquinone + Fumarate (R02164, EC 1.3.5.1). Catalysed by succinate dehydrogenase (ubiquinone) flavoprotein subunit: 135615695, 135616489; succinate dehydrogenase (ubiquinone) iron-sulfur subunit: 103971850, 135627896; succinate dehydrogenase (ubiquinone) cytochrome b560 subunit: 135626498; succinate dehydrogenase (ubiquinone) subunit 4: 103978640, 135623531.
9. Fumarate <=> (S)-Malate. (S)-Malate <=> Fumarate + H2O (R01082, EC 4.2.1.2). Catalysed by fumarate hydratase, class II: 135626743.
10. (S)-Malate <=> Oxaloacetate. (S)-Malate + NAD+ <=> Oxaloacetate + NADH + H+ (R00342, EC 1.1.1.37). Catalysed by malate dehydrogenase: 103984851, 135610857, 135612129; malate dehydrogenase: 103983570, 103986793, 135583201, 135585030, 135609385, 135609718, 135610066, 135625323.

Pyruvate oxidation, pyruvate => acetyl-CoA (module M00307, complete in this genome)
1. Pyruvate + Thiamin diphosphate => 2-(alpha-Hydroxyethyl)thiamine diphosphate. Pyruvate + Thiamin diphosphate <=> 2-(alpha-Hydroxyethyl)thiamine diphosphate + CO2 (R00014, EC 1.2.4.1). Catalysed by pyruvate dehydrogenase E1 component subunit alpha: 103972144, 103985810, 103990542, 135598630, 135625520; pyruvate dehydrogenase E1 component subunit beta: 103983525, 103986026.
2. 2-(alpha-Hydroxyethyl)thiamine diphosphate + Enzyme N6-(lipoyl)lysine <=> [Dihydrolipoyllysine-residue acetyltransferase] S-acetyldihydrolipoyllysine + Thiamin diphosphate (R03270, EC 1.2.4.1). Catalysed by pyruvate dehydrogenase E1 component subunit alpha: 103972144, 103985810, 103990542, 135598630, 135625520; pyruvate dehydrogenase E1 component subunit beta: 103983525, 103986026.
3. [Dihydrolipoyllysine-residue acetyltransferase] S-acetyldihydrolipoyllysine <=> Acetyl-CoA + Enzyme N6-(dihydrolipoyl)lysine. Acetyl-CoA + Enzyme N6-(dihydrolipoyl)lysine <=> CoA + [Dihydrolipoyllysine-residue acetyltransferase] S-acetyldihydrolipoyllysine (R02569, EC 2.3.1.12). Catalysed by pyruvate dehydrogenase E2 component (dihydrolipoyllysine-residue acetyltransferase): 103974108, 103997442, 135607065, 135624547.
  Alternative to steps 1-3: Pyruvate => Acetyl-CoA. Pyruvate + CoA + NAD+ <=> Acetyl-CoA + CO2 + NADH + H+ (R00209, EC 1.2.1.104). Catalysed by pyruvate dehydrogenase E1 component subunit alpha: 103972144, 103985810, 103990542, 135598630, 135625520; pyruvate dehydrogenase E1 component subunit beta: 103983525, 103986026; dihydrolipoyl dehydrogenase: 103969606, 135598635, 135607318, 135626359; pyruvate dehydrogenase E2 component (dihydrolipoyllysine-residue acetyltransferase): 103974108, 103997442, 135607065, 135624547.
4. Enzyme N6-(dihydrolipoyl)lysine <=> Enzyme N6-(lipoyl)lysine. Reaction R07618 (103969606, 135598635, 135607318, 135626359), as in step 6 of module M00009.

Further reactions
  Acetyl-CoA + Oxaloacetate <=> Citrate. ATP + Citrate + CoA <=> ADP + Orthophosphate + Acetyl-CoA + Oxaloacetate (R00352, EC 2.3.3.8). Catalysed by ATP citrate (pro-S)-lyase: 135598523, 135598893, 135618783, 135619011, 135626958, 135627780.
  Oxaloacetate => Phosphoenolpyruvate. ATP + Oxaloacetate <=> ADP + Phosphoenolpyruvate + CO2 (R00341, EC 4.1.1.49). Catalysed by phosphoenolpyruvate carboxykinase (ATP): 103983025, 103983140, 135619240.

Compounds on the reference map, across all species
Pyruvate; Acetyl-CoA; 2-Oxoglutarate; Oxaloacetate; Succinate; Thiamin diphosphate; Phosphoenolpyruvate; Succinyl-CoA; Fumarate; (S)-Malate; Citrate; Isocitrate; cis-Aconitate; 2-(alpha-Hydroxyethyl)thiamine diphosphate; Oxalosuccinate; 3-Carboxy-1-hydroxypropyl-ThPP; Enzyme N6-(lipoyl)lysine; Enzyme N6-(dihydrolipoyl)lysine; [Dihydrolipoyllysine-residue succinyltransferase] S-succinyldihydrolipoyllysine; [Dihydrolipoyllysine-residue acetyltransferase] S-acetyldihydrolipoyllysine

Modules complete in this genome
  Citrate cycle, first carbon oxidation, oxaloacetate => 2-oxoglutarate (M00010)
  Citrate cycle, second carbon oxidation, 2-oxoglutarate => oxaloacetate (M00011)
  Gluconeogenesis, oxaloacetate => fructose-6P (M00003)
  Citrate cycle (TCA cycle, Krebs cycle) (M00009)
  Pyruvate oxidation, pyruvate => acetyl-CoA (M00307)

Related pathways
  Glycolysis / Gluconeogenesis; Ascorbate and aldarate metabolism; Fatty acid biosynthesis; Fatty acid elongation; Fatty acid degradation; Oxidative phosphorylation; Arginine biosynthesis; Alanine, aspartate and glutamate metabolism; Valine, leucine and isoleucine degradation; Tyrosine metabolism; D-Amino acid metabolism; Glyoxylate and dicarboxylate metabolism
